Organism: Arabidopsis thaliana
Source: MapMan bin assignment (MapMan store resource 532)

Genes assigned to this bin (1):
- AT5G10630 (Translation elongation factor EF1A/initiation factor IF2gamma family protein)

MapMan bin: RNA processing > RNA homeostasis > Exosome complex > associated co-factor activities > SUPERKILLER (SKI) regulation complex > associated EXO9 interaction GTPase (SKI7)
Identifier: 16.4.2.2.6.4
Parent bin: RNA processing > RNA homeostasis > Exosome complex > associated co-factor activities > SUPERKILLER (SKI) regulation complex
